Organism: Rattus norvegicus (translated from human by orthology)
Evidence: text mining, prediction, high-throughput screens or automatic expansion of pathway diagrams; not curated as such by hand

Text-mined or predicted regulation:
- Cdk1 (Cyclin-dependent kinase 1) acts on [this gene product] [NetworKIN; PMID 17570479]
- Gsk3b acts on [this gene product] [NetworKIN; PMID 17570479]
- Mapk8 acts on [this gene product] [NetworKIN; PMID 17570479]
- Myod1 induces transcription of [this gene product] [ExTRI, GEREDB; PMID 11948187, 14550531, 7852366]
- Nkx2-6 induces transcription of [this gene product] [GEREDB; PMID 8202544, 9732552]
- A0A8I6A0M5 induces transcription of [this gene product] [ExTRI; PMID 7852366]
- A6IGC9 induces transcription of [this gene product] [ExTRI; PMID 7852366]
- Atf6 (Cyclic AMP-dependent transcription factor ATF-6 alpha) represses transcription of [this gene product] [GEREDB; PMID 20165829]
- Mef2c induces transcription of [this gene product] [ENCODE-proximal, ExTRI; PMID 9252389]
- Mef2d induces transcription of [this gene product] [ExTRI; PMID 9252389]
- Myog induces transcription of [this gene product] [ExTRI; PMID 7852366]
- Nr4a1 (Nuclear receptor subfamily 4 group A member 1) induces transcription of [this gene product] [ExTRI; PMID 10933397]
- Transcription factors without a cited paper, each regulates transcription of [this gene product]: A0A8I5ZMQ8, E2f4, Egr1, Epas1, Esr1, Ets1, Fos, Foxa1, Gata2, Gata3, Hnf4a, Prdm14, Spi1, Tal1 [PAZAR, DoRothEA confidence D]; A0A8I6AE94 [ARACNe-GTEx, ReMap, DoRothEA confidence C]; A6HJ62, A6IQQ6, Elf5, Esr2, Kmt2a, Nfatc1, Tcf7 [ReMap, DoRothEA confidence D]; E2f6 [ENCODE-proximal]; Mitf [ARACNe-GTEx, PAZAR, DoRothEA confidence D]; Tfap2c [JASPAR, PAZAR, DoRothEA confidence C]

Target: Mef2a
Identifier: D8X2M2